One subsystem of 16bestgem Ectocarpus fasciculatus MALE, a genome-scale metabolic model of Ectocarpus fasciculatus: 4 reactions and 11 genes.

- D-threo-isocitrate ⇌ glyoxylate + succinate in the cytosol. ICL, encoded by (E_fasciculatus_M_contig19_5840_1) or (E_fasciculatus_M_contig1_429_1) or (E_fasciculatus_M_contig308_10363_1).
- acetyl-CoA + H2O + glyoxylate → H+ + (S)-malate + CoA in the cytosol. L-Malate glyoxylate-lyase (CoA-acetylating), encoded by E_fasciculatus_M_contig1_429_1.
- (S)-malate + NAD+ ⇌ oxaloacetate + NADH + H+ in the cytosol. (S)-malate:NAD+ oxidoreductase, encoded by (E_fasciculatus_M_contig22_7388_1) or (E_fasciculatus_M_contig327_10815_1) or (E_fasciculatus_M_contig11_1387_1) or (E_fasciculatus_M_contig296_9740_1) or (E_fasciculatus_M_contig183_5568_1) or (E_fasciculatus_M_contig183_5568_1 and E_fasciculatus_M_contig11_1387_1) or (E_fasciculatus_M_contig242_8120_1).
- acetyl-CoA + H2O + oxaloacetate → citrate + CoA + H+ in the cytosol. Citrate oxaloacetate-lyase ((pro-3S)-CH2COO- -> acetyl-CoA), encoded by (E_fasciculatus_M_contig202_6720_1) or (E_fasciculatus_M_contig137_3091_1).

Subsystem: glyoxylate cycle